Carbohydrate metabolism > starch metabolism > biosynthesis > starch synthase activities > granule-bound starch (amylose) synthase
Musa acuminata, MapMan bin assignment (PLAZA 5.0)

Identifier: 3.2.2.4.6
Parent bin: Carbohydrate metabolism > starch metabolism > biosynthesis > starch synthase activities

Genes assigned to this bin (3):
- Ma09_g21400
- Ma01_g03500
- Ma04_g25840
